A KEGG organism pathway
Organism: Aerococcus sanguinicola (Prokaryotes > Bacteria > Bacilli > Aerococcus)
The steps and any description are KEGG's general ones. This genome's genes are matched to them by orthology.

[Reaction sequence 1]
1) Pyruvate + Thiamin diphosphate => 2-(alpha-Hydroxyethyl)thiamine diphosphate. Pyruvate + Thiamin diphosphate <=> 2-(alpha-Hydroxyethyl)thiamine diphosphate + CO2 (R00014, EC 1.2.4.1). Catalysed by pyruvate dehydrogenase E1 component subunit alpha: AWM72_02120; pyruvate dehydrogenase E1 component subunit beta: AWM72_02115.
2) 2-(alpha-Hydroxyethyl)thiamine diphosphate + Enzyme N6-(lipoyl)lysine <=> [Dihydrolipoyllysine-residue acetyltransferase] S-acetyldihydrolipoyllysine + Thiamin diphosphate (R03270, EC 1.2.4.1). Catalysed by pyruvate dehydrogenase E1 component subunit alpha: AWM72_02120; pyruvate dehydrogenase E1 component subunit beta: AWM72_02115.
3) [Dihydrolipoyllysine-residue acetyltransferase] S-acetyldihydrolipoyllysine <=> Acetyl-CoA + Enzyme N6-(dihydrolipoyl)lysine. Acetyl-CoA + Enzyme N6-(dihydrolipoyl)lysine <=> CoA + [Dihydrolipoyllysine-residue acetyltransferase] S-acetyldihydrolipoyllysine (R02569, EC 2.3.1.12). Catalysed by pyruvate dehydrogenase E2 component (dihydrolipoyllysine-residue acetyltransferase): AWM72_02110.
  Alternative to steps 1-3: Pyruvate => Acetyl-CoA. Pyruvate + CoA + NAD+ <=> Acetyl-CoA + CO2 + NADH + H+ (R00209, EC 1.2.1.104). Catalysed by pyruvate dehydrogenase E1 component subunit alpha: AWM72_02120; pyruvate dehydrogenase E1 component subunit beta: AWM72_02115; dihydrolipoyl dehydrogenase: AWM72_02105; pyruvate dehydrogenase E2 component (dihydrolipoyllysine-residue acetyltransferase): AWM72_02110.
4) Enzyme N6-(dihydrolipoyl)lysine <=> Enzyme N6-(lipoyl)lysine. Enzyme N6-(dihydrolipoyl)lysine + NAD+ <=> Enzyme N6-(lipoyl)lysine + NADH + H+ (R07618, EC 1.8.1.4). Catalysed by dihydrolipoyl dehydrogenase: AWM72_02105.

[Further reactions]
  Isocitrate <=> 2-Oxoglutarate. Isocitrate + NAD+ <=> 2-Oxoglutarate + CO2 + NADH + H+ (R00709, EC 1.1.1.41). Catalysed by isocitrate dehydrogenase (NAD+): AWM72_04630.
  Pyruvate => Oxaloacetate. ATP + Pyruvate + HCO3- <=> ADP + Orthophosphate + Oxaloacetate (R00344, EC 6.4.1.1). Catalysed by pyruvate carboxylase: AWM72_02075.

This pathway is Citrate cycle (TCA cycle) - Aerococcus sanguinicola.
KEGG pathway asan00020
Class: Metabolism > Carbohydrate metabolism

[Modules complete in this genome]
  Pyruvate oxidation, pyruvate => acetyl-CoA (M00307)
